# Protein modification > phosphorylation > TKL protein kinase superfamily > RLCK-VII receptor-like protein kinase families

Organism: Saccharum spontaneum
Source: MapMan bin assignment (PLAZA 5.0)

Protein modification > phosphorylation > TKL protein kinase superfamily > RLCK-VII receptor-like protein kinase families > receptor-like protein kinase (RLCK-VIIa) (107):
Sspon.01G0048020-1P, Sspon.08G0012270-2B, Sspon.04G0011510-3C, Sspon.05G0006120-3C, Sspon.02G0018380-2B, Sspon.07G0004900-1A, Sspon.03G0017320-3C, Sspon.07G0004900-2B, Sspon.03G0027240-1B, Sspon.01G0048020-2D, Sspon.01G0018430-3C, Sspon.02G0000360-1P, Sspon.02G0046370-1C, Sspon.05G0020800-2B, Sspon.08G0001380-1A, Sspon.02G0000360-3D, Sspon.02G0013860-1A, Sspon.01G0017620-2B, Sspon.07G0015790-2B, Sspon.05G0006120-1P, Sspon.01G0017620-4D, Sspon.02G0029210-4D, Sspon.01G0017620-2P, Sspon.04G0011510-2B, Sspon.05G0012580-2B,
Sspon.05G0006120-4D, Sspon.07G0015790-3D, Sspon.01G0018430-2B, Sspon.05G0006120-2P, Sspon.05G0020800-1A, Sspon.02G0018380-4D, Sspon.05G0020800-4P, Sspon.07G0024390-1B, Sspon.04G0011510-4D, Sspon.08G0004270-2B, Sspon.01G0018690-2B, Sspon.02G0003590-1A, Sspon.08G0001980-2B, Sspon.05G0012580-1A, Sspon.02G0046590-1C, Sspon.02G0046370-2D, Sspon.02G0046590-2D, Sspon.01G0054680-1C, Sspon.08G0001980-3C, Sspon.04G0011510-1P, Sspon.08G0012270-4D, Sspon.01G0048020-1B, Sspon.04G0034620-1C, Sspon.01G0017340-2B, Sspon.02G0016050-3C,
Sspon.07G0024390-2C, Sspon.07G0015790-1P, Sspon.05G0021560-3D, Sspon.05G0020800-1P, Sspon.07G0004900-3D, Sspon.02G0000360-2P, Sspon.08G0001980-4D, Sspon.03G0017320-4D, Sspon.01G0003430-1A, Sspon.02G0016050-2B, Sspon.03G0012300-2B, Sspon.02G0016050-1A, Sspon.02G0029210-3C, Sspon.01G0054680-2D, Sspon.07G0000340-3C, Sspon.02G0046590-1P, Sspon.01G0018430-4D, Sspon.01G0002210-2C, Sspon.05G0020800-3C, Sspon.08G0000860-2C, Sspon.07G0024390-3D, Sspon.08G0004270-3C, Sspon.03G0017320-1A, Sspon.01G0012070-1A, Sspon.02G0029210-2B,
Sspon.05G0020800-4D, Sspon.04G0029790-1B, Sspon.02G0000360-1A, Sspon.05G0012580-4D, Sspon.01G0003430-2B, Sspon.08G0001380-2B, Sspon.02G0009270-1A, Sspon.04G0029790-2C, Sspon.08G0012270-3C, Sspon.08G0013740-2B, Sspon.01G0018430-1A, Sspon.08G0027650-1D, Sspon.01G0051900-2D, Sspon.02G0018380-1A, Sspon.05G0020800-2P, Sspon.07G0000340-1A, Sspon.07G0015790-1A, Sspon.01G0002210-1A, Sspon.02G0018380-3C, Sspon.03G0017320-1T, Sspon.01G0039560-1B, Sspon.02G0003590-1P, Sspon.02G0013860-2B, Sspon.05G0020800-3P, Sspon.08G0012270-1A,
Sspon.02G0016050-4D, Sspon.02G0029210-1A, Sspon.02G0009270-3C, Sspon.08G0000860-1A, Sspon.02G0000360-2B, Sspon.05G0012580-3C, Sspon.08G0001980-1A

Protein modification > phosphorylation > TKL protein kinase superfamily > RLCK-VII receptor-like protein kinase families > receptor-like protein kinase (RLCK-VIIb) (4):
Sspon.02G0015610-2B, Sspon.02G0015610-4D, Sspon.02G0015610-3C, Sspon.02G0015610-1P

Identifier: 18.4.1.37
Parent bin: Protein modification > phosphorylation > TKL protein kinase superfamily
Child terms with annotated genes: Protein modification > phosphorylation > TKL protein kinase superfamily > RLCK-VII receptor-like protein kinase families > receptor-like protein kinase (RLCK-VIIa) (107); Protein modification > phosphorylation > TKL protein kinase superfamily > RLCK-VII receptor-like protein kinase families > receptor-like protein kinase (RLCK-VIIb) (4)
